A KEGG organism pathway
Organism: Burkholderia ubonensis (Prokaryotes > Bacteria > Betaproteobacteria > Burkholderia)
Derived from the reference map by orthology, which does not show that the pathway is active here.

[Reactions]
- (2-Aminobenzoyl)acetyl-CoA => (2-Aminobenzoyl)acetate. (2-Aminobenzoyl)acetyl-CoA + H2O <=> (2-Aminobenzoyl)acetate + CoA (R11542, EC 3.1.2.32). Catalysed by 2-aminobenzoylacetyl-CoA thioesterase: BW23_4061.
- Chorismate => Anthranilate. Chorismate + L-Glutamine <=> Anthranilate + Pyruvate + L-Glutamate (R00986, EC 4.1.3.27). Catalysed by anthranilate synthase component I: trpE (BW23_1215); anthranilate synthase component II: BW23_1216.

[Compounds on the reference map, across all species]
Anthranilate; Chorismate; Pyocyanine; Octanoyl-CoA; Anthraniloyl-CoA; 2-Heptyl-3-hydroxy-quinolone; Phenazine-1,6-dicarboxylic acid; 2-Amino-2-deoxyisochorismate; (5S,6S)-6-Amino-5-hydroxycyclohexa-1,3-diene-1-carboxylate; (1R,6S)-6-Amino-5-oxocyclohex-2-ene-1-carboxylate; 2-Heptyl-4(1H)-quinolone; 5,10-Dihydrophenazine-1-carboxylate; 9-(Dimethylallyl)-5,10-dihydrophenazine-1-carboxylate; 5-Methylphenazine-1-carboxylate; (1R,6R)-1,4,5,5a,6,9-Hexahydrophenazine-1,6-dicarboxylate; (1R,10aS)-1,4,10,10a-Tetrahydrophenazine-1,6-dicarboxylate; (5aS)-5,5a-Dihydrophenazine-1,6-dicarboxylate; (1R,10aS)-1,4,10,10a-Tetrahydrophenazine-1-carboxylate; (10aS)-10,10a-Dihydrophenazine-1-carboxylate; (1R)-1,4,5,10-Tetrahydrophenazine-1-carboxylate; Phenazine-1-carboxylate; (2-Aminobenzoyl)acetyl-CoA; (2-Aminobenzoyl)acetate; (1R,5aS,6R)-4a-Hydroxy-1,4,4a,5,5a,6,9,10a-octahydrophenazine-1,6-dicarboxylate; 5,10-Dihydrophenazine-1,6-dicarboxylate; 5,10-Dihydrophenazine; Phenazine; 1-Hydroxyphenazine; S-Anthraniloyl-L-cysteinyl-protein; S-Octanoyl-L-cysteinyl-protein; 1-(2-Aminophenyl)decane-1,3-dione

Name of this pathway: Phenazine biosynthesis - Burkholderia ubonensis
KEGG pathway bub00405
Class: Metabolism > Biosynthesis of other secondary metabolites

[Related pathways]
- Phenylalanine, tyrosine and tryptophan biosynthesis
